Organism: Capsicum annuum
Source: MapMan bin assignment (PLAZA 5.0)

Genes assigned to this bin (1):
- CAN.G1334.3

MapMan bin: Protein biosynthesis > ribosome biogenesis > small ribosomal subunit (SSU) > SSU processome > pre-40S ribosomal subunit nuclear assembly > assembly factor (UTP7)
Identifier: 17.1.3.2.1.10
Parent bin: Protein biosynthesis > ribosome biogenesis > small ribosomal subunit (SSU) > SSU processome > pre-40S ribosomal subunit nuclear assembly
